Non-homologous end-joining - Pseudoduganella albidiflava
KEGG pathway mali03450
Organism: Pseudoduganella albidiflava (Prokaryotes > Bacteria > Betaproteobacteria > Pseudoduganella)
Projected from a reference pathway through KEGG orthologs, so not all of it need apply to this organism.
Only part of this genome's gene assignments is listed here.
Class: Genetic Information Processing > Replication and repair

Nonhomologous end joining (NHEJ) eliminates DNA double-strand breaks (DSBs) by direct ligation. NHEJ involves binding of the KU heterodimer to double-stranded DNA ends, recruitment of DNA-PKcs (MRX complex in yeast), processing of ends, and recruitment of the DNA ligase IV (LIG4)-XRCC4 complex, which brings about ligation. A recent study shows that bacteria accomplish NHEJ using just two proteins (Ku and DNA ligase), whereas eukaryotes require many factors. NHEJ repairs DSBs at all stages of the cell cycle, bringing about the ligation of two DNA DSBs without the need for sequence homology, and so is error-prone.

## Genes
* ligD (EYF70_15740): DNA ligase D [K01971; EC 6.5.1.1]
* EYF70_15710: Ku protein [K10979]
